Drug metabolism - other enzymes in unclassified Roseburia (metagenomic species pangenome msp_1120)
Subsystem of Gut microbiome atlas model msp_1120, a genome-scale metabolic model of unclassified Roseburia (metagenomic species pangenome msp_1120). It holds 10 reactions.
The model file names no subsystems; reactions are grouped by the subsystem or pathway that their identifiers have in BiGG, VMH, KEGG or MetaCyc, so a group may be only a fragment of its pathway.

- NH3 + Doxifluridine -> H2O + H+ + 5'-Deoxy-5-fluorocytidine in the cytosol. 5'-deoxy-5-fluorocytidine aminohydrolase (EC 3.5.4.5), no gene assigned.
- Ribose 1-phosphate + 5-FU <-> Phosphate + H+ + 5-Fluorouridine in the cytosol. 5-fluorouridine:phosphate alpha-D-ribosyltransferase (EC 2.4.2.3), no gene assigned.
- ATP + 5-Fluorouridine <-> ADP + 5-Fluorouridine monophosphate in the cytosol. ATP:5-fluorouridine 5'-phosphotransferase (EC 2.7.1.48), no gene assigned.
- PRPP + 5-FU -> PPi + 5-Fluorouridine monophosphate in the cytosol. 5-fluorouridine monophosphate:diphosphate (EC 2.4.2.10), no gene assigned.
- PRPP + Mercaptopurine <-> PPi + 6-Thioinosine 5'-monophosphate in the cytosol. 6-thioinosine 5'-monophosphate:diphosphate (EC 2.4.2.8), no gene assigned.
- H2O + NAD + 6-Thioinosine 5'-monophosphate <-> NADH + H+ + 6-Thioxanthine 5'-monophosphate in the cytosol. 6-thioinosine 5'-monophosphate:NAD+ oxidoreductase (EC 1.1.1.205), no gene assigned.
- PRPP + 6-Methylmercaptopurine -> PPi + 6-Methylthioinosine-5'-monophosphate in the cytosol. 6-methylthiopurine 5'-monophosphate ribonucleotide:diphosphate (EC 2.4.2.8), no gene assigned.
- PRPP + Thioguanine <-> PPi + 6-Thioguanosine monophosphate in the cytosol. 6-thioguanosine monophosphate:diphosphate (EC 2.4.2.8), no gene assigned.
- PPi + AMP + L-Glutamate + H+ + 6-Thioguanosine monophosphate -> H2O + ATP + L-Glutamine + 6-Thioxanthine 5'-monophosphate in the cytosol. 6-thioxanthine 5'-monophosphate:L-glutamine amido-ligase (EC 6.3.5.2), no gene assigned.
- H2O + SN-38G -> Glucuronate + SN-38 in the cytosol. SN38 glucuronide glucuronosohydrolase (EC 3.2.1.31), no gene assigned.